Organism: Neobittarella massiliensis (ex Bilen et al. 2018). Proteins placed by automatic annotation (unreviewed entries).

Member: pyridoxal 5'-phosphate synthase (glutamine hydrolyzing) (EC 4.3.3.6). Genes: pdxS (H8K20_05715, A0A8J6IJV4)
  aldehydo-D-ribose 5-phosphate + D-glyceraldehyde 3-phosphate + L-glutamine = pyridoxal 5'-phosphate + L-glutamate + phosphate + 3 H2O + H(+) [RHEA:31507]
Member: pyridoxal 5'-phosphate synthase (glutamine hydrolyzing) (EC 4.3.3.6); glutaminase (EC 3.5.1.2). Genes: pdxT (H8K20_05710, A0A8J6INE0)
  aldehydo-D-ribose 5-phosphate + D-glyceraldehyde 3-phosphate + L-glutamine = pyridoxal 5'-phosphate + L-glutamate + phosphate + 3 H2O + H(+) [RHEA:31507]
  L-glutamine + H2O = L-glutamate + NH4(+) [RHEA:15889]

Pathway: pyridoxal 5'-phosphate biosynthesis (cofactor biosynthesis) in Neobittarella massiliensis (ex Bilen et al. 2018).
